Organism: Pseudolabrys sp. FHR47, genome GCF_005153485.1 (Alphaproteobacteria); 7 of 13 orthologous groups of one pathway present.

- PanB, Ketopantoate hydroxymethyltransferase (COG0413; EC 2.1.2.11): E8Q40_RS13935 (WP_137045121.1, 273 aa)
  (6R)-5,10-methylene-5,6,7,8-tetrahydrofolate + 3-methyl-2-oxobutanoate + H2O = 2-dehydropantoate + (6S)-5,6,7,8-tetrahydrofolate
- PanE, Ketopantoate reductase (COG1893; EC 1.1.1.169): E8Q40_RS06255 (WP_137043566.1, 309 aa), E8Q40_RS06400 (WP_137043592.1, 308 aa), E8Q40_RS06635 (WP_137043633.1, 355 aa)
  (R)-pantoate + NADP(+) = 2-dehydropantoate + NADPH + H(+)
- PanC, Pantothenate synthetase (pantoate--beta-alanine ligase, AMP-forming) (COG0414; EC 6.3.2.1): E8Q40_RS10290 (WP_137044350.1, 283 aa)
  (R)-pantoate + beta-alanine + ATP = (R)-pantothenate + AMP + diphosphate + H(+)
- CoaA, Pantothenate kinase (COG1072; EC 2.7.1.33): E8Q40_RS01165 (WP_137042665.1, 317 aa)
  (R)-pantothenate + ATP = (R)-4'-phosphopantothenate + ADP + H(+)
- CoaBC, Phosphopantothenoylcysteine synthetase (COG0452; EC 4.1.1.36;EC 6.3.2.5): E8Q40_RS01650 (WP_137046535.1, 464 aa)
  N-[(R)-4-phosphopantothenoyl]-L-cysteine + H(+) = (R)-4'-phosphopantetheine + CO2; (R)-4'-phosphopantothenate + L-cysteine + CTP = N-[(R)-4-phosphopantothenoyl]-L-cysteine + CMP + diphosphate + H(+)
- CoaD, Phosphopantetheine adenylyltransferase (COG0669; EC 2.7.7.3): E8Q40_RS12425 (WP_137044859.1, 166 aa)
  (R)-4'-phosphopantetheine + ATP + H(+) = 3'-dephospho-CoA + diphosphate
- CoaE, Dephospho-CoA kinase (COG0237; EC 2.7.1.24): E8Q40_RS01080 (WP_137046526.1, 198 aa)
  3'-dephospho-CoA + ATP = ADP + CoA + H(+)
Not found in this genome: PanD (COG0853), GadA (COG0076), aPPS (COG1701), PanK (COG5146), PoK (COG1829), CAB4 (COG1019)

Pathway or system: Pantothenate/CoA biosynthesis.
